Organism: Sisymbrium irio
Source: PlantRegMap
Method: promoter scan with the factor's binding motif, no further support

Genes with the motif in their promoter (557):
676697284, 676709750, 676715028, 676787534, 676727806, 676706452, 676736340, 676723726, 676792216, 676704536, 676720908, 676768850, 676727712, 676785776, 676704310, 676701664, 676750254, 676784154, 676759630, 676704856, 676774942, 676782950, 676729974, 676737412, 676698940,
676732930, 676779772, 676785160, 676747698, 676750430, 676764972, 676791892, 676782940, 676715652, 676774910, 676725066, 676695538, 676780518, 676773148, 676740146, 676751576, 676698674, 676766072, 676699662, 676762184, 676720738, 676758040, 676702252, 676790976, 676751708,
676763836, 676711424, 676765686, 676730774, 676703840, 676700948, 676764556, 676704198, 676703544, 676739472, 676736570, 676757380, 676761384, 676737288, 676709124, 676696144, 676774626, 676772612, 676785194, 676705036, 676750732, 676747224, 676733468, 676760500, 676697606,
676789168, 676737950, 676714738, 676696226, 676769970, 676746886, 676697088, 676701812, 676785578, 676757192, 676732336, 676731862, 676751886, 676793552, 676731052, 676716818, 676793528, 676709452, 676695692, 676769396, 676697052, 676780616, 676722724, 676705054, 676695362,
676731016, 676750874, 676735232, 676780740, 676755396, 676784326, 676706446, 676789706, 676768630, 676712028, 676697622, 676748828, 676778384, 676747740, 676731028, 676706604, 676755416, 676699272, 676767792, 676720308, 676775504, 676787672, 676789366, 676792382, 676718280,
676736296, 676704858, 676727190, 676741608, 676738548, 676759004, 676792786, 676698016, 676775844, 676753916, 676794532, 676774752, 676727192, 676767766, 676702504, 676738650, 676731556, 676742422, 676731054, 676722426, 676754074, 676712518, 676723922, 676707158, 676736404,
676749970, 676750896, 676751978, 676734570, 676737208, 676757682, 676765306, 676740280, 676781470, 676707286, 676719706, 676783342, 676786860, 676761000, 676760356, 676734470, 676742824, 676749226, 676710192, 676767142, 676735758, 676761328, 676717182, 676731942, 676767834,
676734488, 676728894, 676763180, 676726048, 676699484, 676780312, 676757292, 676752508, 676719386, 676741730, 676773150, 676738114, 676699542, 676785558, 676709270, 676719718, 676723806, 676790652, 676779648, 676762238, 676734528, 676706156, 676787572, 676793290, 676794968,
676723604, 676721722, 676753890, 676755278, 676707498, 676730802, 676766702, 676755418, 676703654, 676773402, 676700500, 676751188, 676764948, 676739762, 676725744, 676782878, 676758370, 676772804, 676742506, 676761376, 676752506, 676787604, 676788398, 676779848, 676705704,
676715570, 676707508, 676715648, 676770820, 676711998, 676777550, 676707876, 676751866, 676736102, 676738972, 676790676, 676764222, 676730708, 676778034, 676758722, 676705104, 676790300, 676704880, 676716026, 676743752, 676764440, 676783676, 676728650, 676722384, 676726892,
676733424, 676774442, 676773544, 676792276, 676760682, 676729164, 676754328, 676699344, 676702076, 676750876, 676783336, 676719770, 676697534, 676731704, 676707162, 676752940, 676726614, 676695852, 676737914, 676700090, 676774974, 676793092, 676697212, 676707284, 676702282,
676770970, 676725938, 676771114, 676732140, 676729074, 676784486, 676733184, 676777528, 676731162, 676773482, 676737158, 676782036, 676739656, 676749408, 676768470, 676768092, 676778198, 676731986, 676770582, 676741512, 676733582, 676742998, 676734496, 676710158, 676700932,
676786244, 676746334, 676777806, 676763654, 676703702, 676787126, 676771684, 676723628, 676757746, 676749796, 676731852, 676756194, 676770802, 676709152, 676790788, 676736004, 676719204, 676790230, 676713390, 676713090, 676698152, 676727476, 676709666, 676764054, 676735680,
676732896, 676768808, 676741358, 676768160, 676707924, 676697496, 676766462, 676777298, 676730786, 676760468, 676736680, 676751694, 676761760, 676711954, 676771702, 676744174, 676752012, 676700180, 676701130, 676696836, 676764748, 676732450, 676727310, 676727198, 676738134,
676746336, 676732044, 676740182, 676720716, 676738110, 676737602, 676781220, 676726302, 676717994, 676697414, 676724406, 676757470, 676746204, 676778046, 676699628, 676749096, 676770892, 676775366, 676759578, 676705202, 676706592, 676742170, 676703760, 676791298, 676746192,
676783894, 676720784, 676787820, 676710126, 676758912, 676744016, 676731920, 676770404, 676718654, 676758254, 676699978, 676792300, 676744290, 676701234, 676749978, 676704112, 676776220, 676776948, 676758844, 676703028, 676744984, 676782876, 676714722, 676695654, 676772938,
676711234, 676696340, 676720508, 676724610, 676785314, 676706612, 676769156, 676780522, 676731854, 676732754, 676772800, 676768128, 676725292, 676699306, 676765792, 676695968, 676753778, 676728402, 676783712, 676736978, 676712210, 676716050, 676754730, 676772036, 676705028,
676743080, 676745028, 676787764, 676773462, 676700650, 676699042, 676709246, 676743042, 676716626, 676790084, 676772968, 676761350, 676719340, 676704628, 676783328, 676704926, 676788032, 676749574, 676719846, 676738706, 676766650, 676732284, 676696052, 676699934, 676778268,
676720966, 676777652, 676782210, 676752758, 676714000, 676729364, 676718394, 676745774, 676777626, 676712454, 676739886, 676791680, 676738850, 676793396, 676779124, 676751888, 676754250, 676705026, 676742424, 676731912, 676756998, 676741502, 676745546, 676747268, 676789608,
676783490, 676721594, 676765002, 676707404, 676776342, 676718988, 676728748, 676717518, 676697994, 676737836, 676708564, 676707946, 676753124, 676763178, 676745272, 676705890, 676760418, 676763698, 676777278, 676760484, 676760632, 676708006, 676748522, 676758296, 676703012,
676781252, 676711506, 676713556, 676713534, 676697294, 676791422, 676746796, 676763526, 676733680, 676700554, 676756586, 676752000, 676726678, 676724550, 676791428, 676736902, 676768434, 676753630, 676756502, 676751874, 676783190, 676743102, 676706070, 676729800, 676765566,
676723650, 676741290, 676700992, 676704200, 676787492, 676720310, 676794576, 676780456, 676720456, 676758986, 676768738, 676741084, 676750410, 676779524, 676785852, 676732676, 676696632, 676751574, 676709718, 676754286, 676739400, 676785474, 676748526, 676703490, 676721828,
676781158, 676777586, 676765140, 676728854, 676749450, 676777828, 676726374

Regulon: 676747492 targets
